Organism: Digitaria exilis
Source: MapMan bin assignment (PLAZA 5.0)

Subgroup 1 (2):
Dexi7A01G0009060, Dexi7B01G0009960

Subgroup 2 (4):
Dexi3B01G0025510, Dexi5A01G0015390, Dexi9A01G0041040, Dexi9B01G0040150

Subgroup 3 (2):
Dexi9A01G0013880, Dexi9B01G0014750

Subgroup 4 (54):
Dexi1A01G0006200, Dexi1A01G0029800, Dexi1B01G0028660, Dexi2A01G0009680, Dexi2A01G0011230, Dexi2A01G0011970, Dexi2A01G0035290, Dexi2A01G0035950, Dexi2B01G0008960, Dexi2B01G0010570, Dexi2B01G0011260, Dexi2B01G0034040, Dexi2B01G0034630, Dexi3A01G0008720, Dexi3A01G0028470, Dexi3B01G0008880, Dexi3B01G0029440, Dexi4A01G0001670, Dexi4A01G0019680, Dexi4B01G0001780, Dexi4B01G0016830, Dexi4B01G0019200, Dexi5A01G0031440, Dexi5A01G0035940, Dexi5A01G0036120,
Dexi5A01G0039540, Dexi5B01G0028290, Dexi5B01G0031670, Dexi5B01G0035920, Dexi5B01G0036090, Dexi6A01G0002870, Dexi6A01G0005040, Dexi6A01G0017090, Dexi6B01G0002790, Dexi6B01G0004690, Dexi6B01G0008250, Dexi6B01G0015750, Dexi9A01G0013460, Dexi9A01G0019210, Dexi9A01G0022080, Dexi9A01G0031060, Dexi9A01G0039870, Dexi9A01G0045440, Dexi9A01G0047620, Dexi9B01G0018740, Dexi9B01G0021470, Dexi9B01G0029960, Dexi9B01G0038900, Dexi9B01G0046960, Dexi9B01G0046970,
DexiUA01G0002400, DexiUA01G0005570, DexiUA01G0010530, DexiUA01G0025100

Subgroup 5 (136):
Dexi1A01G0010930, Dexi1A01G0010940, Dexi1A01G0011200, Dexi1A01G0015610, Dexi1A01G0017390, Dexi1A01G0017400, Dexi1A01G0017410, Dexi1A01G0017900, Dexi1A01G0026700, Dexi1A01G0029650, Dexi1B01G0010210, Dexi1B01G0010310, Dexi1B01G0010320, Dexi1B01G0010330, Dexi1B01G0010340, Dexi1B01G0010590, Dexi1B01G0014650, Dexi1B01G0015290, Dexi1B01G0016260, Dexi1B01G0016270, Dexi1B01G0022820, Dexi1B01G0025520, Dexi1B01G0028510, Dexi2A01G0011640, Dexi2A01G0024310,
Dexi2A01G0024700, Dexi2A01G0026500, Dexi2B01G0011000, Dexi2B01G0022450, Dexi2B01G0023000, Dexi2B01G0023430, Dexi2B01G0025130, Dexi3A01G0007630, Dexi3A01G0008420, Dexi3A01G0011900, Dexi3A01G0012570, Dexi3A01G0013180, Dexi3A01G0014330, Dexi3A01G0017230, Dexi3A01G0018300, Dexi3A01G0026370, Dexi3A01G0026390, Dexi3A01G0034110, Dexi3A01G0035760, Dexi3A01G0035790, Dexi3B01G0007570, Dexi3B01G0008560, Dexi3B01G0012060, Dexi3B01G0012730, Dexi3B01G0012740,
Dexi3B01G0013450, Dexi3B01G0014540, Dexi3B01G0016710, Dexi3B01G0017680, Dexi3B01G0018760, Dexi3B01G0021070, Dexi3B01G0027150, Dexi3B01G0037640, Dexi3B01G0037670, Dexi4A01G0000050, Dexi4A01G0001430, Dexi4A01G0005070, Dexi4A01G0006460, Dexi4A01G0008300, Dexi4A01G0009390, Dexi4A01G0014550, Dexi4A01G0014570, Dexi4A01G0014590, Dexi4A01G0014640, Dexi4A01G0014650, Dexi4A01G0014660, Dexi4A01G0014670, Dexi4A01G0023590, Dexi4B01G0000050, Dexi4B01G0001580,
Dexi4B01G0004330, Dexi4B01G0005840, Dexi4B01G0007060, Dexi4B01G0008660, Dexi4B01G0009760, Dexi4B01G0014570, Dexi4B01G0014590, Dexi4B01G0014610, Dexi4B01G0014630, Dexi4B01G0014640, Dexi4B01G0014660, Dexi4B01G0014670, Dexi4B01G0014680, Dexi4B01G0023020, Dexi5A01G0002070, Dexi5A01G0002080, Dexi5A01G0002100, Dexi5A01G0004430, Dexi5A01G0015470, Dexi5A01G0022700, Dexi5A01G0024030, Dexi5A01G0027320, Dexi5B01G0002090, Dexi5B01G0002100, Dexi5B01G0002120,
Dexi5B01G0004530, Dexi5B01G0005980, Dexi5B01G0015640, Dexi5B01G0022930, Dexi5B01G0024270, Dexi5B01G0024740, Dexi6A01G0019800, Dexi6A01G0020820, Dexi6A01G0021560, Dexi6B01G0015010, Dexi6B01G0018840, Dexi6B01G0019800, Dexi6B01G0020570, Dexi7A01G0001580, Dexi7A01G0015890, Dexi7A01G0021610, Dexi7B01G0016590, Dexi8A01G0000030, Dexi8A01G0001070, Dexi8A01G0007560, Dexi8B01G0001020, Dexi9A01G0003870, Dexi9A01G0006010, Dexi9A01G0029950, Dexi9A01G0036400,
Dexi9A01G0045620, Dexi9B01G0005740, Dexi9B01G0028830, Dexi9B01G0035070, Dexi9B01G0035080, Dexi9B01G0039070, Dexi9B01G0044910, DexiUA01G0011380, DexiUA01G0014780, DexiUA01G0018240, DexiUA01G0025960

Subgroup 6 (17):
Dexi3B01G0017500, Dexi7B01G0000360, Dexi3A01G0017040, Dexi4A01G0020740, Dexi1B01G0017060, Dexi3B01G0027510, Dexi5A01G0008820, Dexi5B01G0009280, Dexi5B01G0014330, Dexi5B01G0035230, Dexi6A01G0010540, Dexi4B01G0020150, Dexi8A01G0004310, Dexi5A01G0014170, Dexi3A01G0026660, Dexi1A01G0018140, Dexi8B01G0003710

Subgroup 7 (16):
Dexi3B01G0006880, Dexi5A01G0000570, Dexi5A01G0008640, Dexi9B01G0034120, Dexi5B01G0000550, Dexi1A01G0011940, Dexi3A01G0006890, Dexi9A01G0015220, Dexi1A01G0002690, Dexi2B01G0034530, Dexi5B01G0009090, Dexi9A01G0035450, Dexi9B01G0013290, Dexi1B01G0012070, Dexi2A01G0035810, Dexi1B01G0002660

Subgroup 8 (6):
Dexi1B01G0010000, Dexi4A01G0019430, Dexi4B01G0004000, Dexi4A01G0003920, Dexi1A01G0010680, Dexi4B01G0018900

Subgroup 9 (6):
Dexi2A01G0010240, Dexi2A01G0016280, Dexi2A01G0025600, Dexi2B01G0009560, Dexi2B01G0015290, Dexi2B01G0024210

Subgroup 10 (1):
Dexi2A01G0027570

MapMan bin: Protein homeostasis > ubiquitin-proteasome system > ubiquitin-fold protein conjugation > ubiquitin conjugation (ubiquitylation) > ubiquitin-ligase E3 activities > RING-domain E3 ligase activities
Identifier: 19.2.2.1.4.3
Parent bin: Protein homeostasis > ubiquitin-proteasome system > ubiquitin-fold protein conjugation > ubiquitin conjugation (ubiquitylation) > ubiquitin-ligase E3 activities
Child terms with annotated genes: Protein homeostasis > ubiquitin-proteasome system > ubiquitin-fold protein conjugation > ubiquitin conjugation (ubiquitylation) > ubiquitin-ligase E3 activities > RING-domain E3 ligase activities > RING-C2-class E3 ligase (2); Protein homeostasis > ubiquitin-proteasome system > ubiquitin-fold protein conjugation > ubiquitin conjugation (ubiquitylation) > ubiquitin-ligase E3 activities > RING-domain E3 ligase activities > E3 ubiquitin ligase (LOG2/LUL) (4); Protein homeostasis > ubiquitin-proteasome system > ubiquitin-fold protein conjugation > ubiquitin conjugation (ubiquitylation) > ubiquitin-ligase E3 activities > RING-domain E3 ligase activities > E3 ubiquitin ligase (BRG) (2); Protein homeostasis > ubiquitin-proteasome system > ubiquitin-fold protein conjugation > ubiquitin conjugation (ubiquitylation) > ubiquitin-ligase E3 activities > RING-domain E3 ligase activities > RING-HC-class E3 ligase (54); Protein homeostasis > ubiquitin-proteasome system > ubiquitin-fold protein conjugation > ubiquitin conjugation (ubiquitylation) > ubiquitin-ligase E3 activities > RING-domain E3 ligase activities > RING-H2-class ligase activities (136); Protein homeostasis > ubiquitin-proteasome system > ubiquitin-fold protein conjugation > ubiquitin conjugation (ubiquitylation) > ubiquitin-ligase E3 activities > RING-domain E3 ligase activities > RING-v-class E3 ligase (17); Protein homeostasis > ubiquitin-proteasome system > ubiquitin-fold protein conjugation > ubiquitin conjugation (ubiquitylation) > ubiquitin-ligase E3 activities > RING-domain E3 ligase activities > E3 ubiquitin ligase (SINA) (16); Protein homeostasis > ubiquitin-proteasome system > ubiquitin-fold protein conjugation > ubiquitin conjugation (ubiquitylation) > ubiquitin-ligase E3 activities > RING-domain E3 ligase activities > E3 ubiquitin ligase (DA2) (6); Protein homeostasis > ubiquitin-proteasome system > ubiquitin-fold protein conjugation > ubiquitin conjugation (ubiquitylation) > ubiquitin-ligase E3 activities > RING-domain E3 ligase activities > E3 ubiquitin ligase (PIR) (6); Protein homeostasis > ubiquitin-proteasome system > ubiquitin-fold protein conjugation > ubiquitin conjugation (ubiquitylation) > ubiquitin-ligase E3 activities > RING-domain E3 ligase activities > E3 ubiquitin ligase (FLY) (1)
